Heme O biosynthesis in Mucilaginibacter conchicola

Class: Porphyrin-containing compound metabolism. Proteins placed by automatic annotation (unreviewed entries).

Sub-pathway: heme O from protoheme
Step 1 of 1: heme o synthase (EC 2.5.1.141). Genes: cyoE (D0C36_09075, A0A372NZW1)
  heme b + (2E,6E)-farnesyl diphosphate + H2O = Fe(II)-heme o + diphosphate [RHEA:28070]
